One subsystem of Corynebacterium-Pseudopelargi (paromita98/RECONSTRUCTION-OF-GENOME-SCALE-METABOLIC-MODEL), a genome-scale metabolic model of Corynebacterium pseudopelargi: 56 reactions and 9 genes.

- H2O + NADP + 2,5-Dioxopentanoate <-> 2 H+ + 2-Oxoglutarate + NADPH in the cytosol. 2,5-dioxopentanoate:NADP+ 5-oxidoreductase (EC 1.2.1.26), encoded by NZ_CP033898_1_149869_148412 or NZ_CP033898_1_1668525_1667101 or NZ_CP033898_1_1733882_1732407 or NZ_CP033898_1_1740714_1742144.
- H2O + NAD + Acetaldehyde -> 2 H+ + NADH + Acetate in the cytosol. Acetaldehyde:NAD+ oxidoreductase (EC 1.2.1.5), encoded by NZ_CP033898_1_149869_148412 or NZ_CP033898_1_1668525_1667101 or NZ_CP033898_1_1733882_1732407 or NZ_CP033898_1_1740714_1742144.
- 2 H+ + NADH + beta-Alanine <-> H2O + NAD + 3-Aminopropanal in the cytosol. 3-aminopropanal:NAD+ oxidoreductase (EC 1.2.1.5), encoded by NZ_CP033898_1_149869_148412 or NZ_CP033898_1_1668525_1667101 or NZ_CP033898_1_1733882_1732407 or NZ_CP033898_1_1740714_1742144.
- ATP + CoA + Butyrate -> PPi + H+ + AMP + Butyryl-CoA in the cytosol. Butanoate:CoA ligase (AMP-forming) (EC 6.2.1.3), encoded by NZ_CP033898_1_2130584_2132251.
- ATP + CoA + Palmitate -> PPi + H+ + AMP + Palmitoyl-CoA in the cytosol. Palmitate:CoA ligase (AMP-forming) (EC 6.2.1.3), encoded by NZ_CP033898_1_2130584_2132251.
- H2O + NAD + D-Glyceraldehyde -> 2 H+ + NADH + Glycerate in the cytosol. D-Glyceraldehyde:NAD+ oxidoreductase (EC 1.2.1.3, 1.1.1.70), encoded by NZ_CP033898_1_149869_148412 or NZ_CP033898_1_1668525_1667101 or NZ_CP033898_1_1733882_1732407 or NZ_CP033898_1_1740714_1742144.
- H2O + NADP + 4-Aminobutanal -> 2 H+ + NADPH + GABA in the cytosol. 4-Aminobutyraldehyde:NAD+ oxidoreductase (EC 1.2.1.3, 1.1.1.70), encoded by NZ_CP033898_1_149869_148412 or NZ_CP033898_1_1668525_1667101 or NZ_CP033898_1_1733882_1732407 or NZ_CP033898_1_1740714_1742144.
- H2O + NAD + 4-Aminobutanal -> 2 H+ + NADH + GABA in the cytosol. 4-aminobutanal:NAD+ 1-oxidoreductase (EC 1.2.1.3, 1.1.1.70), encoded by NZ_CP033898_1_149869_148412 or NZ_CP033898_1_1668525_1667101 or NZ_CP033898_1_1733882_1732407 or NZ_CP033898_1_1740714_1742144.
- H2O + NAD + Indoleacetaldehyde <-> 2 H+ + NADH + Indoleacetate in the cytosol. Indole-3-acetaldehyde:NAD+ oxidoreductase (EC 1.2.1.3, 1.1.1.70), encoded by NZ_CP033898_1_149869_148412 or NZ_CP033898_1_1668525_1667101 or NZ_CP033898_1_1733882_1732407 or NZ_CP033898_1_1740714_1742144.
- H2O + NAD + 2-Propyn-1-al <-> 2 H+ + NADH + Propynoate in the cytosol. 2-Propyn-1-al:NAD+ oxidoreductase (EC 1.2.1.3, 1.1.1.70), encoded by NZ_CP033898_1_149869_148412 or NZ_CP033898_1_1668525_1667101 or NZ_CP033898_1_1733882_1732407 or NZ_CP033898_1_1740714_1742144.
- 2 H2O + NAD + Glucurone -> 3 H+ + NADH + D-Glucarate in the cytosol. D-Glucuronolactone:NAD+ oxidoreductase (EC 1.2.1.3, 1.1.1.70), encoded by NZ_CP033898_1_149869_148412 or NZ_CP033898_1_1668525_1667101 or NZ_CP033898_1_1733882_1732407 or NZ_CP033898_1_1740714_1742144.
- H2O + NAD + 4-Trimethylammoniobutanal <-> 2 H+ + NADH + gamma-butyrobetaine in the cytosol. 4-Trimethylammoniobutanal:NAD+ 1-oxidoreductase (EC 1.2.1.47), encoded by NZ_CP033898_1_149884_148424 or NZ_CP033898_1_1668525_1667101 or NZ_CP033898_1_1733825_1732392 or NZ_CP033898_1_1740723_1742165.
- H2O + NAD + Protocatechuatealdehyde <-> 2 H+ + NADH + Homoprotocatechuate in the cytosol. 3,4-Dihydroxyphenylacetaldehyde:NAD+ oxidoreductase (EC 1.2.1.29), encoded by NZ_CP033898_1_149869_148412 or NZ_CP033898_1_1668525_1667101 or NZ_CP033898_1_1733882_1732407 or NZ_CP033898_1_1740702_1742135.
- H2O + NAD + 3-Oxo-2-methylpropanoate <-> 2 H+ + NADH + Methylmalonate in the cytosol. (S)-Methylmalonate semialdehyde:NAD+ oxidoreductase (EC 1.2.1.3, 1.1.1.70), encoded by NZ_CP033898_1_149869_148412 or NZ_CP033898_1_1668525_1667101 or NZ_CP033898_1_1733882_1732407 or NZ_CP033898_1_1740714_1742144.
- H2O + NAD + Imidazole acetaldehyde <-> 2 H+ + NADH + 4-Imidazoleacetate in the cytosol. Imidazole acetaldehyde:NAD+ oxidoreductase (EC 1.2.1.3, 1.1.1.70), encoded by NZ_CP033898_1_149869_148412 or NZ_CP033898_1_1668525_1667101 or NZ_CP033898_1_1733882_1732407 or NZ_CP033898_1_1740714_1742144.
- H2O + NAD + 3alpha,7alpha-Dihydroxy-5beta-cholestan-26-al <-> 2 H+ + NADH + 3alpha,7alpha-Dihydroxy-5beta-cholestanate in the cytosol. 3alpha,7alpha-Dihydroxy-5beta-cholestan-26-al:NAD+ oxidoreductase (EC 1.2.1.3, 1.1.1.70), encoded by NZ_CP033898_1_149869_148412 or NZ_CP033898_1_1668525_1667101 or NZ_CP033898_1_1733882_1732407 or NZ_CP033898_1_1740714_1742144.
- H2O + NAD + 3,4-Dihydroxymandelaldehyde <-> 2 H+ + NADH + Dihydroxymandelic acid in the cytosol. 3,4-Dihydroxymandelaldehyde:NAD+ oxidoreductase (EC 1.2.1.5), encoded by NZ_CP033898_1_149869_148412 or NZ_CP033898_1_1668525_1667101 or NZ_CP033898_1_1733882_1732407 or NZ_CP033898_1_1740714_1742144.
- H2O + NAD + 3-Methoxy-4-hydroxyphenylglycolaldehyde <-> 2 H+ + NADH + Vanillylmandelic acid in the cytosol. 3-Methoxy-4-hydroxyphenylglycolaldehyde:NAD+ oxidoreductase (EC 1.2.1.5), encoded by NZ_CP033898_1_149869_148412 or NZ_CP033898_1_1668525_1667101 or NZ_CP033898_1_1733882_1732407 or NZ_CP033898_1_1740714_1742144.
- H2O + NAD + 5-Hydroxyindoleacetaldehyde <-> 2 H+ + NADH + 5-Hydroxyindoleacetate in the cytosol. 5-Hydroxyindoleacetaldehyde:NAD+ oxidoreductase (EC 1.2.1.3, 1.1.1.70), encoded by NZ_CP033898_1_149869_148412 or NZ_CP033898_1_1668525_1667101 or NZ_CP033898_1_1733882_1732407 or NZ_CP033898_1_1740714_1742144.
- H2O + NAD + N4-Acetylaminobutanal <-> 2 H+ + NADH + 4-Acetamidobutanoate in the cytosol. N4-Acetylaminobutanal:NAD+ oxidoreductase (EC 1.2.1.3, 1.1.1.70), encoded by NZ_CP033898_1_149869_148412 or NZ_CP033898_1_1668525_1667101 or NZ_CP033898_1_1733882_1732407 or NZ_CP033898_1_1740714_1742144.
- H2O + NAD + 2-Chloroethanal <-> 2 H+ + NADH + Chloroacetic acid in the cytosol. Chloroacetaldehyde:NAD+ oxidoreductase (EC 1.2.1.3, 1.1.1.70), encoded by NZ_CP033898_1_149869_148412 or NZ_CP033898_1_1668525_1667101 or NZ_CP033898_1_1733882_1732407 or NZ_CP033898_1_1740714_1742144.
- H2O + NAD + Perillaldehyde <-> 2 H+ + NADH + Perillic acid in the cytosol. Aldehyde:NAD+ oxidoreductase (EC 1.2.1.3, 1.1.1.70), encoded by NZ_CP033898_1_149869_148412 or NZ_CP033898_1_1668525_1667101 or NZ_CP033898_1_1733882_1732407 or NZ_CP033898_1_1740714_1742144.
- ATP + CoA + fa1 -> PPi + AMP + fa1coa in the cytosol. FACOAL140(ISO) (EC 6.2.1.3), encoded by NZ_CP033898_1_2130584_2132251.
- ATP + CoA + fa4 -> PPi + AMP + fa4coa in the cytosol. FACOAL150(anteiso) (EC 6.2.1.3), encoded by NZ_CP033898_1_2130584_2132251.
- ATP + CoA + fa3 -> PPi + AMP + fa3coa in the cytosol. FACOAL150(ISO) (EC 6.2.1.3), encoded by NZ_CP033898_1_2130584_2132251.
- ATP + CoA + fa6 -> PPi + AMP + fa6coa in the cytosol. FACOAL160(ISO) (EC 6.2.1.3), encoded by NZ_CP033898_1_2130584_2132251.
- ATP + CoA + fa12 -> PPi + AMP + fa12coa in the cytosol. FACOAL170(anteiso) (EC 6.2.1.3), encoded by NZ_CP033898_1_2130584_2132251.
- ATP + CoA + fa11 -> PPi + AMP + fa11coa in the cytosol. FACOAL170(ISO) (EC 6.2.1.3), encoded by NZ_CP033898_1_2130584_2132251.
- ATP + CoA + Myristic acid -> PPi + H+ + AMP + Myristoyl-CoA in the cytosol. acyl-coenzyme A ligase (EC 6.2.1.3), encoded by NZ_CP033898_1_2130584_2132251.
- ATP [cytosol] + CoA [cytosol] + H+ [extracellular space] + Decanoate [extracellular space] -> PPi [cytosol] + 2 H+ [cytosol] + AMP [cytosol] + Decanoyl-CoA [cytosol]. fatty-acid-CoA ligase (decanoate transport via vectoral Co-A coupling) (EC 6.2.1.3), encoded by NZ_CP033898_1_2130584_2132251.
- ATP [cytosol] + CoA [cytosol] + H+ [extracellular space] + ddca [extracellular space] -> PPi [cytosol] + 2 H+ [cytosol] + AMP [cytosol] + Lauroyl-CoA [cytosol]. fatty-acid-CoA ligase (dodecanoate transport via vectoral Co-A coupling) (EC 6.2.1.3), encoded by NZ_CP033898_1_2130584_2132251.
- ATP [cytosol] + CoA [cytosol] + H+ [extracellular space] + Myristic acid [extracellular space] -> PPi [cytosol] + 2 H+ [cytosol] + AMP [cytosol] + Myristoyl-CoA [cytosol]. fatty-acid-CoA ligase (tetradecanoate transport via vectoral Co-A coupling) (EC 6.2.1.3), encoded by NZ_CP033898_1_2130584_2132251.
- ATP [cytosol] + CoA [cytosol] + H+ [extracellular space] + tetradecenoate [extracellular space] -> PPi [cytosol] + H+ [cytosol] + AMP [cytosol] + Tetradecenoyl-CoA [cytosol]. fatty-acid-CoA ligase (tetradecenoate transport via vectoral Co-A coupling) (EC 6.2.1.3), encoded by NZ_CP033898_1_2130584_2132251.
- ATP [cytosol] + CoA [cytosol] + H+ [extracellular space] + Palmitate [extracellular space] -> PPi [cytosol] + 2 H+ [cytosol] + AMP [cytosol] + Palmitoyl-CoA [cytosol]. fatty-acid-CoA ligase (hexadecanoate transport via vectoral Co-A coupling) (EC 6.2.1.3), encoded by NZ_CP033898_1_2130584_2132251.
- ATP [cytosol] + CoA [cytosol] + H+ [extracellular space] + hexadecenoate [extracellular space] -> PPi [cytosol] + H+ [cytosol] + AMP [cytosol] + Hexadecenoyl-CoA [cytosol]. fatty-acid-CoA ligase (hexadecenoate transport via vectoral Co-A coupling) (EC 6.2.1.3), encoded by NZ_CP033898_1_2130584_2132251.
- ATP [cytosol] + CoA [cytosol] + H+ [extracellular space] + ocdca [extracellular space] -> PPi [cytosol] + 2 H+ [cytosol] + AMP [cytosol] + strcoa [cytosol]. fatty-acid-CoA ligase (octadecanoate transport via vectoral Co-A coupling) (EC 6.2.1.3), encoded by NZ_CP033898_1_2130584_2132251.
- ATP [cytosol] + CoA [cytosol] + H+ [extracellular space] + octadecenoate [extracellular space] -> PPi [cytosol] + H+ [cytosol] + AMP [cytosol] + Octadecenoyl-CoA [cytosol]. fatty-acid-CoA ligase (octadecenoate transport via vectoral Co-A coupling) (EC 6.2.1.3), encoded by NZ_CP033898_1_2130584_2132251.
- ATP [cytosol] + CoA [cytosol] + H+ [extracellular space] + Hexanoate [extracellular space] -> PPi [cytosol] + 2 H+ [cytosol] + AMP [cytosol] + Hexanoyl-CoA [cytosol]. fatty-acid-CoA ligase (hexanoate transport via vectoral Co-A coupling) (EC 6.2.1.3), encoded by NZ_CP033898_1_2130584_2132251.
- ATP [cytosol] + CoA [cytosol] + H+ [extracellular space] + octanoate [extracellular space] -> PPi [cytosol] + 2 H+ [cytosol] + AMP [cytosol] + Octanoyl-CoA [cytosol]. fatty-acid-CoA ligase (octanoate transport via vectoral Co-A coupling) (EC 6.2.1.3), encoded by NZ_CP033898_1_2130584_2132251.
- ATP + CoA + octadecynoate -> PPi + AMP + Octadecynoyl-CoA in the cytosol. fatty-acid--CoA ligase (octadecynoate) (EC 6.2.1.3), encoded by NZ_CP033898_1_2130584_2132251.
- ATP + CoA + ocdca -> PPi + H+ + AMP + strcoa in the cytosol. acyl-coenzyme A ligase (EC 6.2.1.3), encoded by NZ_CP033898_1_2130584_2132251.
- ATP + CoA + ddca -> PPi + H+ + AMP + Lauroyl-CoA in the cytosol. acyl-coenzyme A ligase (EC 6.2.1.3), encoded by NZ_CP033898_1_2130584_2132251.
- ATP + CoA + Decanoate -> PPi + H+ + AMP + Decanoyl-CoA in the cytosol. fatty-acid--CoA ligase (decanoate), peroxisomal (EC 6.2.1.3), encoded by NZ_CP033898_1_2130584_2132251.
- H2O + NAD + octanal <-> 2 H+ + NADH + octanoate in the cytosol. 1-octanal dehydrogenase (NAD+) (EC 1.2.1.3, 1.1.1.70), encoded by NZ_CP033898_1_149869_148412 or NZ_CP033898_1_1668525_1667101 or NZ_CP033898_1_1733882_1732407 or NZ_CP033898_1_1740714_1742144.
- ATP + CoA + octanoate -> PPi + H+ + AMP + Octanoyl-CoA in the cytosol. octanoyl-CoA ligase (EC 6.2.1.3), encoded by NZ_CP033898_1_2130584_2132251.
- H2O + NAD + 1-Octanal <-> 2 H+ + NADH + octanoate in the cytosol. fatty aldehyde dehydrogenase (EC 1.2.1.3, 1.1.1.70), encoded by NZ_CP033898_1_149869_148412 or NZ_CP033898_1_1668525_1667101 or NZ_CP033898_1_1733882_1732407 or NZ_CP033898_1_1740714_1742144.
- ATP + CoA + Fatty acid (Iso-C16:1) <-> PPi + H+ + AMP + Iso-C16:1 CoA in the cytosol. fatty-acid--CoA ligase (Iso-C16:1) (EC 6.2.1.3), encoded by NZ_CP033898_1_2130584_2132251.
- ATP + CoA + Fatty acid (Anteiso-C17:1) <-> PPi + H+ + AMP + Anteiso-C17:1 CoA in the cytosol. fatty-acid--CoA ligase (anteiso-C17:1) (EC 6.2.1.3), encoded by NZ_CP033898_1_2130584_2132251.
- ATP + CoA + Fatty acid (Iso-C17:1) <-> PPi + H+ + AMP + Iso-C17:1 CoA in the cytosol. fatty-acid--CoA ligase (Iso-C17:1) (EC 6.2.1.3), encoded by NZ_CP033898_1_2130584_2132251.
- ATP + CoA + fa1 -> PPi + AMP + Iso-C14:0 CoA in the cytosol. fatty-acid--CoA ligase (Iso-C14:0) (EC 6.2.1.3), encoded by NZ_CP033898_1_2130584_2132251.
- ATP + CoA + fa4 -> PPi + AMP + Anteiso-C15:0 CoA in the cytosol. fatty-acid--CoA ligase (anteiso-C15:0) (EC 6.2.1.3), encoded by NZ_CP033898_1_2130584_2132251.
- ATP + CoA + fa3 -> PPi + AMP + Iso-C15:0 CoA in the cytosol. fatty-acid--CoA ligase (Iso-C15:0) (EC 6.2.1.3), encoded by NZ_CP033898_1_2130584_2132251.
- ATP + CoA + fa6 -> PPi + AMP + Iso-C16:0 CoA in the cytosol. fatty-acid--CoA ligase (Iso-C16:0) (EC 6.2.1.3), encoded by NZ_CP033898_1_2130584_2132251.
- ATP + CoA + fa11 -> PPi + AMP + Iso-C17:0 CoA in the cytosol. fatty-acid--CoA ligase (Iso-C17:0) (EC 6.2.1.3), encoded by NZ_CP033898_1_2130584_2132251.
- ATP + CoA + Oleate -> PPi + H+ + AMP + cis-octadec-9-enoyl-coa in the cytosol. acyl coa transferase (c18:1(c9)) (EC 6.2.1.3), encoded by NZ_CP033898_1_2130584_2132251.
- H2O + NAD + 3-Butyn-1-al <-> 2 H+ + NADH + 3-Butynoate in the cytosol. 3-Butyn-1-al:NAD+ oxidoreductase (EC 1.2.1.3, 1.1.1.70), encoded by NZ_CP033898_1_149869_148412 or NZ_CP033898_1_1668525_1667101 or NZ_CP033898_1_1733882_1732407 or NZ_CP033898_1_1740714_1742144.

Subsystem: fatty acid alpha-oxidation II